Organism: Homo sapiens
Category: Metabolic

## Summary
(9Z,12Z)-6-Hydroxyoctadeca-9,12-dienoylcarnitine is an acylcarnitine. The general role of acylcarnitines is to transport acyl-groups, organic acids and fatty acids, from the cytoplasm into the mitochondria so that they can be broken down to produce energy. As part of this process, (9Z,12Z)-6-hydroxyoctadeca-9,12-dienoic acid is first transported into the cell via the long-chain fatty acid transport protein 1 (FATP1). Once inside the cell it undergoes a reaction to form an acyl-CoA derivative called (9Z,12Z)-6-hydroxyoctadeca-9,12-dienoyl-CoA. This reaction is facilitated by the long-chain fatty-acid CoA ligase 1 protein, which adds a CoA moiety to appropriate acyl groups. Many acyl-CoA groups will then further react with other zwitterionic compounds such as carnitine (to form acylcarnitines) and amino acids (to form acyl amides). The carnitine needed to form acylcarnitines inside the cell is transported into the cell by the organic cation/carnitine transporter 2. In forming an acylcarnitine derivative, (9Z,12Z)-6-hydroxyoctadeca-9,12-dienoyl-CoA reacts with L-carnitine to form (9Z,12Z)-6-hydroxyoctadeca-9,12-dienoylcarnitine. This reaction is catalyzed by carnitine O-palmitoyltransferase. This enzyme resides in the mitochondrial outer membrane. While this reaction takes place, the (9Z,12Z)-6-hydroxyoctadeca-9,12-dienoylcarnitine is moved into the mitochondrial intermembrane space. Following the reaction, the newly synthesized acylcarnitine is transported into the mitochondrial matrix by a mitochondrial carnitine/acylcarnitine carrier protein found in the mitochondrial inner membrane. Once in the matrix, (9Z,12Z)-6-hydroxyoctadeca-9,12-dienoylcarnitine can react with the carnitine O-palmitoyltransferase 2 enzyme found in the mitochondrial inner membrane to once again form (9Z,12Z)-6-hydroxyoctadeca-9,12-dienoyl-CoA and L-carnitine. (9Z,12Z)-6-Hydroxyoctadeca-9,12-dienoyl-CoA then enters into the mitochondrial beta-oxidation pathway to form aceytl-CoA. Acetyl-CoA can go on to enter the TCA cycle, or it can react with L-carnitine to form L-acetylcarnitine in a reaction catalyzed by Carnitine O-acetyltransferase. This reaction can occur in both directions, and L-acetylcarnitine and CoA can react to form acetyl-CoA and L-carnitine in certain circumstances. Finally, acetyl-CoA in the cytosol can be catalyzed by acetyl-CoA carboxylase 1 to form malonyl-CoA, which inhibits the action of carnitine O-palmitoyltransferase 1, thereby preventing (9Z,12Z)-6-hydroxyoctadeca-9,12-dienoylcarnitine from forming and thereby preventing it from being transported into the mitochondria.

## Reactions among these elements
1. Malonyl-CoA => Acetyl-CoA + Carbon dioxide; catalyst: Malonyl-CoA decarboxylase, mitochondrial (MLYCD)
2. Acetyl-CoA + L-Carnitine <=> L-Acetylcarnitine + Coenzyme A; catalyst: Carnitine O-acetyltransferase (CRAT)
3. L-Acetylcarnitine + L-Carnitine => Acetyl-CoA + Coenzyme A; catalyst: Carnitine O-acetyltransferase (CRAT)
4. Acetyl-CoA => Malonyl-CoA; catalyst: Acetyl-CoA carboxylase 1 (ACACA)

## Proteins
Carnitine O-palmitoyltransferase 1, liver isoform (CPT1A, P50416); Long-chain fatty acid transport protein 1 (SLC27A1, Q6PCB7); Mitochondrial carnitine/acylcarnitine carrier protein (SLC25A20, O43772); Long-chain-fatty-acid--CoA ligase 1 (ACSL1, P33121); Acetyl-CoA carboxylase 1 (ACACA, Q13085); Malonyl-CoA decarboxylase, mitochondrial (MLYCD, O95822); Carnitine O-palmitoyltransferase 2, mitochondrial (CPT2, P23786); Carnitine O-acetyltransferase (CRAT, P43155); Transporter

## Genes in the diagram
SLC22A5

## Compounds and other labels in the diagram
Acetyl-CoA; Adenosine monophosphate; Adenosine triphosphate; Biotin; Carbon dioxide; Coenzyme A; Fatty Acids; L-Acetylcarnitine; L-Carnitine; Magnesium; Malonyl-CoA; Manganese; Pyrophosphate

## References
PMID 1607358, PMID 8584017, PMID 14702039, PMID 12189492, PMID 7892212

Pathway: Acylcarnitine (9Z,12Z)-6-Hydroxyoctadeca-9,12-dienoylcarnitine (SMP0124335, PW125791)